# Coenzyme metabolism > tetrapyrrol biosynthesis > uroporphyrinogen III formation > uroporphyrinogen III synthase

Organism: Phyllostachys edulis
Source: MapMan bin assignment (PLAZA 5.0)

Genes assigned to this bin (4):
- PH02Gene05471
- PH02Gene10414
- PH02Gene45419
- PH02Gene48006

Identifier: 7.12.2.3
Parent bin: Coenzyme metabolism > tetrapyrrol biosynthesis > uroporphyrinogen III formation
